Halomonas sp. HL-93
===================

Carbohydrate-active enzymes of this genome, by CAZy family (locus or protein name [GenBank protein]).
Taxonomy ID: 1666906
Lineage: cellular organisms; Bacteria; Pseudomonadati; Pseudomonadota; Gammaproteobacteria; Oceanospirillales; Halomonadaceae; Halomonas; unclassified Halomonas
Glycoside Hydrolases (GH) in 18 proteins; GlycosylTransferases (GT) in 31 proteins; Carbohydrate Esterases (CE) in 4 proteins; Carbohydrate-Binding Modules (CBM) in 7 proteins

GH3 (1): GA0071314_1729 [SBR48516.1]
GH13 (2): GA0071314_1474 [SBR47977.1]; GA0071314_2488 [SBR50045.1]
GH23 (3): GA0071314_0694 [SBR46366.1]; GA0071314_2099 [SBR49211.1]; GA0071314_2334 [SBR49725.1]
GH23+CBM50 (1): GA0071314_1817 [SBR48676.1]
GH73 (1): GA0071314_3684 [SBR52379.1]
GH103 (2): GA0071314_2634 [SBR50346.1]; GA0071314_1611 [SBR48260.1]
GH166+CE21 (1): GA0071314_3722 [SBR52456.1]
GH186 (1): GA0071314_1124 [SBR47280.1]
GHnc (3): GA0071314_0363 [SBR45699.1]; GA0071314_2236 [SBR49509.1]; GA0071314_1612 [SBR48262.1]
GT2 (6): GA0071314_0552 [SBR46100.1]; GA0071314_1671 [SBR48387.1]; GA0071314_1123 [SBR47277.1]; GA0071314_3735 [SBR52483.1]; GA0071314_3127 [SBR51313.1]; GA0071314_0225 [SBR45404.1]
GT4 (11): GA0071314_3734 [SBR52482.1]; GA0071314_2591 [SBR50253.1]; GA0071314_2588 [SBR50250.1]; GA0071314_2593 [SBR50257.1]; GA0071314_3518 [SBR52067.1]; GA0071314_1118 [SBR47267.1]; GA0071314_3727 [SBR52468.1]; GA0071314_3736 [SBR52485.1]; GA0071314_1208 [SBR47441.1]; GA0071314_0551 [SBR46098.1]; GA0071314_2002 [SBR49028.1]
GT9 (2): GA0071314_3740 [SBR52491.1]; GA0071314_3731 [SBR52476.1]
GT19 (1): GA0071314_3147 [SBR51341.1]
GT28 (1): GA0071314_2273 [SBR49593.1]
GT30 (1): GA0071314_3729 [SBR52472.1]
GT51 (2): GA0071314_2978 [SBR51010.1]; GA0071314_0910 [SBR46820.1]
GT81 (1): GA0071314_1237 [SBR47506.1]
GT84+GH189+GH94 (1): GA0071314_2834 [SBR50746.1]
GT119 (2): GA0071314_1610 [SBR48258.1]; GA0071314_2274 [SBR49595.1]
GT121 (2): GA0071314_2579 [SBR50233.1]; GA0071314_2580 [SBR50234.1]
GTnc (1): GA0071314_2595 [SBR50261.1]
CE4 (1): GA0071314_0767 [SBR46517.1]
CE4+GH153 (1): GA0071314_1672 [SBR48390.1]
CE11 (1): GA0071314_2267 [SBR49580.1]
CBM35+CBM35+CBM35+CBM35+CBM35+CBM35+CBM35+CBM6+CBM6+CBM6+CBM6 (1): GA0071314_0207 [SBR45367.1]
CBM50 (3): GA0071314_0880 [SBR46756.1]; GA0071314_2351 [SBR49761.1]; GA0071314_3059 [SBR51172.1]
CBM50+CBM50 (1): GA0071314_1953 [SBR48933.1]